Organism: Panicum hallii
Source: MapMan bin assignment (PLAZA 5.0)

Pyridoxal 5'-phosphate synthase complex (3):
Pahal.1G024300, Pahal.2G000300, Pahal.8G269000

Salvage biosynthetic pathway (1):
Pahal.3G487900

MapMan bin: Coenzyme metabolism > pyridoxalphosphate biosynthesis
Identifier: 7.7
Parent bin: Coenzyme metabolism
Child terms with annotated genes: Coenzyme metabolism > pyridoxalphosphate biosynthesis > pyridoxal 5'-phosphate synthase complex (3); Coenzyme metabolism > pyridoxalphosphate biosynthesis > salvage biosynthetic pathway (1)
